Regulon: 496327 targets
Species: Arabidopsis lyrata
Database: PlantRegMap
Method: promoter motif matches that lie in conserved elements or pass the FunTFBS conservation filter

Targets with a functional binding site (FunTFBS) (689):
311459, 311471, 311738, 312408, 312429, 312620, 312939, 312970, 313108, 313324, 314348, 314800, 316857, 316979, 317013, 317312, 317389, 317410, 317739, 317768, 317848, 318671, 318850, 319534, 320017,
320078, 320079, 321280, 321332, 322443, 322491, 323927, 324042, 324508, 324619, 324620, 324943, 325028, 327082, 327819, 327889, 328336, 328475, 328661, 328832, 329490, 329621, 331733, 332060, 332111,
332244, 332511, 332525, 332561, 332990, 333044, 333180, 333566, 333664, 334946, 335256, 335411, 336411, 337656, 337751, 339148, 339588, 340386, 341076, 341204, 341711, 343134, 343146, 343234, 343509,
345735, 346389, 346572, 349604, 350146, 350216, 350922, 351109, 351269, 351372, 351825, 351992, 352151, 352825, 353102, 353398, 355185, 355525, 355629, 356357, 356389, 356828, 357005, 357414, 357447,
358511, 358942, 470149, 470271, 470286, 470321, 470470, 470656, 470815, 470845, 470848, 471112, 471142, 471237, 471310, 471329, 471353, 471522, 471564, 471685, 471799, 472070, 472129, 472233, 472396,
472410, 472545, 472617, 472731, 472860, 473452, 473453, 473508, 473744, 473775, 474447, 474510, 474563, 474651, 474776, 474789, 475074, 475126, 475168, 475246, 475654, 475678, 475783, 476039, 476065,
476148, 476192, 476263, 476296, 476521, 476532, 476550, 476609, 476765, 476817, 476881, 477087, 477180, 477251, 477291, 477298, 477335, 477510, 477569, 477746, 477812, 478024, 478046, 478051, 478058,
478079, 478176, 478188, 478401, 478455, 478626, 478791, 478956, 479069, 479167, 479168, 479249, 479336, 479358, 479380, 479404, 479452, 479857, 479874, 479953, 479980, 480227, 480507, 480585, 480636,
480637, 481037, 481178, 481194, 481219, 481305, 481343, 481432, 481718, 481838, 482215, 482315, 482406, 482407, 482511, 482563, 482574, 482603, 482716, 482818, 482876, 482879, 482921, 483444, 483522,
483602, 483627, 483726, 483735, 483746, 483761, 483853, 483858, 484011, 484066, 484087, 484096, 484144, 484191, 484214, 484403, 484429, 484430, 484438, 484647, 484745, 484930, 484968, 484981, 485214,
485300, 485301, 485328, 485378, 485557, 485607, 485612, 485760, 485877, 486087, 486090, 486098, 486111, 486205, 486206, 486261, 486311, 486315, 486510, 486580, 486581, 486615, 486650, 486651, 486783,
486784, 486792, 486871, 486872, 486924, 486999, 487058, 487063, 487065, 487223, 487264, 487349, 487374, 487414, 487428, 487466, 487679, 487746, 487771, 487906, 487907, 488052, 488737, 488753, 488886,
488891, 488893, 489087, 489208, 489512, 489574, 489648, 489753, 489810, 490032, 490265, 490420, 490436, 490460, 490476, 490572, 490575, 490757, 490803, 490831, 491005, 491075, 491122, 491618, 491628,
491819, 491905, 491927, 492124, 492216, 492228, 492244, 492252, 492320, 492352, 492486, 492772, 492802, 493043, 493100, 493170, 493294, 493302, 493476, 493541, 493618, 493833, 494277, 494332, 494424,
494541, 494585, 494684, 494946, 495041, 495185, 495214, 495215, 495467, 495867, 495917, 495958, 495973, 496108, 496130, 496448, 496632, 496643, 496649, 496679, 496742, 496819, 496820, 496832, 496842,
496882, 496915, 497006, 497154, 497258, 497322, 887597, 888624, 888858, 889435, 890140, 890460, 890688, 891512, 892077, 892260, 892707, 893389, 893752, 893998, 894454, 895170, 895265, 896317, 896343,
896469, 897087, 897165, 897167, 897247, 897475, 897900, 898761, 900162, 900312, 900346, 900434, 900542, 900998, 901018, 901398, 901770, 901830, 902501, 902514, 902576, 902651, 902806, 903082, 903266,
903545, 905222, 905518, 905698, 905913, 906790, 906834, 907221, 907461, 908029, 909652, 909736, 910368, 910785, 911478, 911578, 911684, 911943, 912232, 912607, 912705, 913068, 914030, 915105, 915106,
915392, 915755, 915783, 915977, 916163, 916806, 917063, 917563, 917651, 917732, 917892, 918021, 918394, 919050, 919111, 919181, 919222, 919381, 919419, 920022, 920318, 920387, 920489, 920943, 921070,
921128, 921153, 921531, 921545, 921634, 921635, 921730, 921760, 921879, 921939, 922256, 922420, 922541, 922711, 922937, 922978, 923008, 923204, 923423, 923753, 924514, 924869, 924918, 925053, 925257,
925827, 925994, 926482, 926527, 926719, 926969, 926972, 927007, 927017, 927086, 927173, 927433, 927505, 927596, 927597, 927721, 927851, 927852, 927934, 928006, 928208, 928241, 928275, 928372, 928411,
928663, 928694, 928898, 928962, 929155, 929511, 929759, 930053, 930058, 930710, 930741, 930770, 930906, 930907, 930917, 930960, 930998, 931262, 931346, 931398, 931490, 931502, 931733, 932036, 932108,
932182, 932568, 932592, 932683, 933228, 933390, 933558, 933639, 933824, 933875, 933914, 934057, 934126, 934274, 934312, 934346, 934717, 934718, 934754, 934932, 935233, 935265, 935323, 935376, 935540,
935632, 935688, 936568, 936569, 936587, 936698, 936746, 936837, 936852, 937021, 937176, 937642, 937677, 937728, 937729, 937924, 937966, 938064, 938068, 938102, 938177, 938241, 938368, 938591, 938606,
938731, 939031, 939103, 939324, 939454, 939455, 939468, 939730, 939759, 939998, 940009, 940070, 940276, 940425, 940513, 940598, 940793, 940794, 940920, 941029, 941038, 941065, 941393, 941399, 941404,
941405, 941442, 941731, 941736, 941879, 942130, 942362, 942385, 942976, 943031, 943112, 943231, 943587, 943606, 943626, 943760, 943869, 943995, 944190, 944205, 944404, 944429, 944453, 944474, 944481,
944494, 944495, 944508, 944516, 944709, 945111, 945375, 945424, 945520, 945678, 945721, 946347, 946348, 946470, 946502, 946863, 947792, 948332, 948509, 948854, 949197, 949376, 949403, 949638, 949658,
949937, 950270, 950338, 950414, 950526, 950837, 950891, 950950, 951231, 951350, 951500, 951545, 951776, 952009

Targets with a motif in a conserved element (1519):
311286, 311551, 311790, 311843, 311844, 311956, 312030, 312568, 312582, 312611, 312807, 312925, 313028, 313056, 313379, 313386, 313480, 313543, 313572, 313937, 314063, 314093, 314752, 314862, 315015,
315023, 315035, 315042, 315436, 315473, 315545, 315588, 315881, 316075, 316118, 316144, 316317, 316721, 316796, 316898, 316907, 316927, 316941, 317350, 317456, 317662, 317700, 317751, 317764, 317774,
317804, 317971, 317994, 318005, 318925, 319460, 319461, 319606, 319751, 319792, 319944, 320067, 320107, 320242, 320281, 320426, 320434, 320472, 320539, 320730, 320982, 321394, 321547, 321591, 322057,
322085, 322202, 322384, 322448, 322596, 322639, 322696, 323007, 323036, 323091, 323132, 323163, 323187, 323502, 323700, 323710, 323930, 324018, 324032, 324038, 324444, 324763, 324883, 325400, 325490,
325857, 326056, 326110, 326186, 326244, 326738, 326742, 326979, 326991, 327182, 327335, 327685, 327720, 328341, 328571, 328588, 328749, 328905, 329010, 329065, 329112, 329472, 329509, 329817, 330015,
330049, 330253, 330484, 330667, 330893, 331018, 331045, 331395, 331439, 331477, 331786, 331859, 331952, 332329, 332390, 332465, 332593, 332761, 333080, 333465, 334268, 334507, 334826, 335126, 335233,
335306, 335316, 335514, 335709, 335759, 335836, 336321, 336548, 336994, 337119, 337410, 337713, 338529, 338750, 338999, 339396, 339423, 339448, 339633, 339730, 339747, 339769, 339887, 340150, 340538,
340841, 341099, 341304, 341449, 341965, 342502, 342592, 343086, 343089, 343571, 343793, 343891, 345092, 345267, 345494, 346362, 347189, 347271, 347509, 348107, 349318, 349542, 349820, 349878, 350023,
350377, 350449, 350459, 350872, 352144, 352174, 353131, 353421, 353574, 353623, 353720, 354097, 354244, 354499, 354635, 355235, 355453, 355578, 355779, 355852, 356158, 356408, 356549, 357563, 357610,
358193, 358267, 358710, 358729, 359111, 470051, 470065, 470079, 470081, 470083, 470088, 470098, 470161, 470181, 470233, 470234, 470330, 470332, 470349, 470369, 470399, 470691, 470695, 470748, 470889,
470899, 470900, 471036, 471107, 471138, 471351, 471352, 471354, 471402, 471432, 471471, 471668, 471698, 471868, 471887, 471888, 471936, 471939, 471958, 472093, 472138, 472139, 472171, 472201, 472216,
472263, 472301, 472398, 472522, 472531, 472678, 472693, 472801, 472839, 472886, 473075, 473107, 473131, 473228, 473269, 473331, 473334, 473339, 473366, 473408, 473473, 473504, 473506, 473511, 473514,
473635, 473651, 473703, 473742, 473812, 473830, 473899, 473903, 473992, 473993, 474056, 474095, 474167, 474173, 474178, 474279, 474292, 474340, 474375, 474388, 474413, 474417, 474658, 474778, 474896,
474944, 474974, 474999, 475014, 475037, 475057, 475070, 475075, 475101, 475102, 475111, 475145, 475147, 475153, 475251, 475376, 475515, 475533, 475539, 475565, 475572, 475652, 475672, 475845, 475946,
476003, 476146, 476233, 476300, 476333, 476340, 476379, 476383, 476449, 476544, 476564, 476572, 476589, 476678, 476752, 476807, 476888, 476912, 477023, 477028, 477185, 477193, 477247, 477288, 477305,
477320, 477332, 477338, 477366, 477426, 477488, 477495, 477520, 477543, 477605, 477606, 477674, 477678, 477683, 477686, 477694, 477718, 477755, 477894, 477932, 478009, 478033, 478044, 478067, 478184,
478246, 478282, 478286, 478288, 478290, 478294, 478296, 478321, 478335, 478400, 478443, 478466, 478521, 478579, 478588, 478603, 478642, 478702, 478716, 478721, 478817, 478822, 478824, 478826, 478879,
478958, 478960, 479057, 479156, 479309, 479356, 479368, 479436, 479518, 479611, 479639, 479647, 479655, 479684, 479722, 479745, 479753, 479878, 479910, 479911, 479931, 479932, 479942, 480003, 480028,
480093, 480108, 480213, 480308, 480370, 480466, 480488, 480553, 480560, 480606, 480608, 480665, 480752, 480753, 480760, 480864, 480865, 480928, 480941, 480964, 480991, 481003, 481036, 481043, 481060,
481080, 481113, 481185, 481293, 481300, 481377, 481378, 481416, 481536, 481593, 481647, 481687, 481760, 481765, 481792, 481807, 481811, 481885, 481901, 482011, 482017, 482026, 482042, 482086, 482088,
482091, 482095, 482124, 482182, 482322, 482339, 482403, 482441, 482460, 482461, 482467, 482470, 482556, 482613, 482689, 482724, 482815, 482844, 482892, 482928, 482933, 482947, 483012, 483031, 483038,
483048, 483106, 483125, 483133, 483191, 483192, 483264, 483318, 483415, 483456, 483504, 483517, 483518, 483603, 483607, 483683, 483690, 483704, 483824, 484005, 484042, 484067, 484163, 484168, 484254,
484301, 484333, 484370, 484422, 484425, 484562, 484701, 484760, 484769, 484858, 484897, 484900, 484959, 485059, 485156, 485313, 485327, 485357, 485386, 485388, 485399, 485410, 485427, 485641, 485718,
485748, 485754, 485794, 485874, 485977, 485985, 486045, 486058, 486116, 486119, 486137, 486150, 486305, 486318, 486407, 486559, 486577, 486578, 486599, 486640, 486680, 486740, 486762, 486797, 486928,
486945, 486984, 486992, 487101, 487226, 487244, 487306, 487332, 487366, 487367, 487368, 487437, 487469, 487477, 487536, 487629, 487695, 487696, 487751, 487839, 487976, 487982, 487999, 488102, 488115,
488160, 488199, 488201, 488236, 488263, 488330, 488341, 488358, 488361, 488367, 488404, 488472, 488495, 488567, 488629, 488653, 488760, 488788, 488820, 488851, 488877, 488888, 488897, 488920, 488925,
488984, 489009, 489019, 489021, 489043, 489085, 489137, 489144, 489156, 489169, 489170, 489250, 489253, 489258, 489270, 489277, 489361, 489362, 489466, 489606, 489653, 489685, 489689, 489845, 489848,
489910, 489963, 490156, 490158, 490214, 490228, 490264, 490276, 490278, 490284, 490285, 490336, 490384, 490399, 490412, 490509, 490561, 490566, 490568, 490616, 490619, 490636, 490680, 490687, 490712,
490732, 490755, 490770, 490823, 490838, 490856, 490867, 490979, 491027, 491028, 491109, 491173, 491262, 491288, 491303, 491378, 491556, 491586, 491666, 491674, 491676, 491683, 491771, 491772, 491776,
491808, 491809, 491846, 491902, 491980, 491981, 492004, 492045, 492087, 492088, 492106, 492111, 492258, 492272, 492273, 492300, 492304, 492315, 492350, 492469, 492471, 492557, 492625, 492692, 492693,
492703, 492752, 492753, 492780, 492783, 492810, 492911, 492955, 492969, 493010, 493019, 493174, 493257, 493268, 493326, 493377, 493386, 493456, 493473, 493483, 493513, 493576, 493585, 493859, 493920,
494100, 494156, 494183, 494201, 494233, 494427, 494484, 494602, 494654, 494659, 494724, 494802, 494813, 494824, 494828, 494860, 494942, 495015, 495046, 495092, 495116, 495170, 495179, 495223, 495242,
495312, 495420, 495487, 495534, 495568, 495572, 495592, 495607, 495621, 495631, 495645, 495647, 495652, 495664, 495766, 495843, 495852, 495923, 495966, 495984, 495999, 496097, 496171, 496172, 496200,
496212, 496249, 496269, 496271, 496330, 496427, 496478, 496512, 496513, 496525, 496533, 496535, 496551, 496584, 496619, 496634, 496648, 496682, 496683, 496721, 496747, 496782, 496783, 496788, 496844,
496845, 497165, 497166, 497223, 497264, 497391, 887464, 887716, 887783, 887793, 887802, 887824, 888054, 888198, 888595, 888668, 888825, 889153, 889514, 889727, 889984, 890100, 890595, 890638, 890682,
890876, 890983, 891186, 891234, 891509, 892013, 892520, 892739, 893247, 893517, 893605, 893654, 894371, 894546, 894853, 895168, 895385, 895553, 895824, 896342, 896735, 897155, 897254, 897698, 897711,
897839, 897870, 898078, 898661, 898848, 898991, 899069, 899207, 899705, 899731, 899871, 899936, 899984, 900246, 900354, 900724, 900811, 901193, 901385, 901794, 901854, 902101, 902143, 902529, 902531,
902826, 902855, 903021, 903337, 903586, 903595, 903949, 904083, 904129, 904239, 904514, 904520, 904747, 904771, 904884, 905549, 905653, 905958, 906210, 906541, 906699, 906954, 907160, 907480, 907854,
907912, 908089, 908458, 908546, 908599, 908693, 908768, 908864, 909381, 909573, 909617, 909633, 909785, 909796, 910096, 910333, 910550, 910790, 910852, 910892, 911029, 911053, 911261, 911263, 911467,
912012, 912222, 912370, 912397, 912549, 912582, 912755, 912921, 913045, 913285, 913449, 913657, 913777, 914276, 914471, 914546, 915270, 915302, 915583, 916552, 916914, 917793, 918311, 918474, 918499,
918538, 918566, 918726, 918735, 918858, 918919, 918952, 918979, 918980, 919120, 919143, 919164, 919175, 919226, 919269, 919333, 919388, 919409, 919426, 919535, 919568, 919569, 919570, 919585, 919623,
919625, 919674, 919849, 919890, 920029, 920040, 920141, 920142, 920143, 920346, 920395, 920472, 920474, 920502, 920561, 920571, 920584, 920672, 920730, 920744, 920787, 920924, 921022, 921071, 921072,
921163, 921219, 921259, 921335, 921495, 921700, 921780, 921800, 921869, 922080, 922127, 922245, 922355, 922479, 922544, 922640, 922723, 922851, 922878, 922911, 922941, 922996, 923056, 923075, 923155,
923241, 923242, 923338, 923403, 923497, 923636, 923657, 923739, 923818, 923945, 924071, 924111, 924117, 924165, 924484, 924520, 924627, 924667, 924677, 924738, 924769, 924973, 924988, 925035, 925100,
925104, 925432, 925515, 925518, 925638, 926296, 926497, 926563, 926590, 926675, 926759, 926763, 926783, 926871, 926914, 926990, 926998, 926999, 927059, 927083, 927133, 927204, 927239, 927326, 927333,
927337, 927476, 927508, 927522, 927538, 927565, 927567, 927684, 927706, 927816, 927862, 927902, 927953, 927993, 928122, 928248, 928343, 928387, 928461, 928475, 928476, 928508, 928513, 928634, 928719,
928792, 928793, 928823, 928824, 928861, 928875, 928879, 928901, 928923, 928964, 929016, 929022, 929143, 929144, 929222, 929307, 929316, 929350, 929358, 929394, 929397, 929422, 929544, 929616, 929662,
929690, 929724, 929776, 929797, 929841, 929965, 930189, 930196, 930298, 930439, 930508, 930537, 930629, 930634, 930924, 930945, 931036, 931060, 931131, 931271, 931277, 931324, 931357, 931400, 931405,
931432, 931493, 931532, 931589, 931590, 931665, 931769, 931896, 932004, 932019, 932028, 932046, 932055, 932059, 932140, 932171, 932181, 932189, 932325, 932367, 932420, 932470, 932499, 932635, 932725,
932772, 932970, 932978, 933024, 933318, 933625, 933646, 933693, 933777, 933903, 933974, 933983, 933986, 934136, 934205, 934247, 934293, 934330, 934354, 934382, 934407, 934422, 934426, 934441, 934616,
934641, 934672, 934685, 934727, 934787, 934847, 934911, 934913, 934926, 934959, 934970, 934984, 934985, 935008, 935009, 935057, 935099, 935114, 935153, 935207, 935260, 935473, 935522, 935552, 935657,
935724, 935763, 935766, 936828, 936878, 936893, 937138, 937278, 937391, 937399, 937638, 937701, 937789, 937821, 937828, 937893, 937908, 937928, 937931, 937985, 938084, 938089, 938116, 938160, 938194,
938223, 938226, 938234, 938238, 938261, 938312, 938326, 938330, 938418, 938472, 938486, 938542, 938734, 938800, 938877, 938922, 939042, 939075, 939178, 939179, 939208, 939327, 939440, 939441, 939472,
939482, 939699, 939709, 939814, 939859, 939904, 939966, 939971, 940069, 940072, 940175, 940271, 940314, 940325, 940333, 940355, 940494, 940517, 940535, 940606, 940609, 940652, 940670, 940683, 940821,
940836, 940838, 940873, 940877, 940882, 940949, 940980, 941015, 941044, 941166, 941187, 941202, 941238, 941243, 941257, 941278, 941293, 941351, 941395, 941477, 941545, 941659, 941712, 941740, 941995,
942023, 942140, 942188, 942254, 942354, 942357, 942358, 942548, 942549, 942697, 942793, 942850, 942896, 942977, 943027, 943062, 943350, 943398, 943448, 943471, 943535, 943539, 943750, 943758, 943791,
943792, 943822, 943849, 943862, 943904, 943987, 944003, 944158, 944170, 944199, 944202, 944253, 944293, 944298, 944342, 944415, 944513, 944576, 944597, 944766, 944813, 945018, 945086, 945110, 945127,
945162, 945361, 945524, 945578, 945679, 945757, 945837, 945887, 946002, 946012, 946047, 946141, 946158, 946241, 946315, 946515, 946522, 946602, 946608, 946663, 946694, 946724, 946845, 946858, 946905,
946935, 946959, 946991, 947079, 947127, 947245, 947275, 947402, 947484, 947487, 947541, 947658, 947666, 947705, 947828, 947862, 948180, 948218, 948401, 948629, 949022, 949039, 949040, 949044, 949048,
949051, 949105, 949118, 949390, 949481, 949660, 949847, 949862, 949887, 949952, 950332, 950348, 950385, 950559, 950681, 950731, 950814, 950897, 950983, 951139, 951209, 951254, 951257, 951297, 951309,
951310, 951366, 951370, 951371, 951392, 951429, 951435, 951452, 951497, 951505, 951543, 951584, 951606, 951618, 951803, 951862, 952180, 952424, 952620
